A KEGG organism pathway
Organism: Porphyromonas gingivalis TDC60 (Prokaryotes > Bacteria > Bacteroidota > Porphyromonas)
Genes are placed on KEGG's reference pathway by orthology. The organism may not use every step.

Reactions
  Acetoacetyl-CoA <=> Acetoacetate. Acetoacetyl-CoA + Acetate <=> Acetoacetate + Acetyl-CoA (R01359, EC 2.8.3.8). Catalysed by acetate CoA/acetoacetate CoA-transferase alpha subunit: ctfA (PGTDC60_1142); acetate CoA/acetoacetate CoA-transferase beta subunit: PGTDC60_1133.
  Succinate <=> Fumarate. Quinone + Succinate <=> Hydroquinone + Fumarate (R02164, EC 1.3.5.1). Catalysed by succinate dehydrogenase flavoprotein subunit: sdhA (PGTDC60_0684); succinate dehydrogenase iron-sulfur subunit: frdB (PGTDC60_0685); succinate dehydrogenase cytochrome b subunit: PGTDC60_0683.
  Pyruvate => Acetyl-CoA. 2 Reduced ferredoxin + Acetyl-CoA + CO2 + 2 H+ <=> 2 Oxidized ferredoxin + Pyruvate + CoA (R01196, EC 1.2.7.1, 1.2.7.11). Catalysed by 2-oxoglutarate/2-oxoacid ferredoxin oxidoreductase subunit alpha: PGTDC60_0079, PGTDC60_1549; 2-oxoglutarate/2-oxoacid ferredoxin oxidoreductase subunit beta: PGTDC60_0081, PGTDC60_1550; pyruvate-ferredoxin/flavodoxin oxidoreductase: PGTDC60_1673.
  Butanoyl-CoA => Crotonoyl-CoA. Butanoyl-CoA + FAD <=> FADH2 + Crotonoyl-CoA (R01175, EC 1.3.8.1). Catalysed by butyryl-CoA dehydrogenase: acdA (PGTDC60_1132).
  Butanoyl-CoA <=> Butanoic acid. Butanoyl-CoA + Acetate <=> Butanoic acid + Acetyl-CoA (R01179, EC 2.8.3.8). Catalysed by acetate CoA/acetoacetate CoA-transferase alpha subunit: ctfA; acetate CoA/acetoacetate CoA-transferase beta subunit: PGTDC60_1133.
  Crotonoyl-CoA <=> (S)-3-Hydroxybutanoyl-CoA. (S)-3-Hydroxybutanoyl-CoA <=> Crotonoyl-CoA + H2O (R03026, EC 4.2.1.150). Catalysed by short-chain-enoyl-CoA hydratase: PGTDC60_1129.
  (S)-3-Hydroxybutanoyl-CoA <=> Acetoacetyl-CoA. (S)-3-Hydroxybutanoyl-CoA + NADP+ <=> Acetoacetyl-CoA + NADPH + H+ (R01976, EC 1.1.1.157). Catalysed by 3-hydroxybutyryl-CoA dehydrogenase: PGTDC60_1128.
  Poly-beta-hydroxybutyrate <=> (R)-3-((R)-3-Hydroxybutanoyloxy)butanoate. Poly-beta-hydroxybutyrate + H2O <=> Poly[(R)-3-hydroxybutanoate]x + (R)-3-((R)-3-Hydroxybutanoyloxy)butanoate (R05118, EC 3.1.1.75). Catalysed by poly(3-hydroxybutyrate) depolymerase: PGTDC60_2226.
  4-Hydroxybutanoic acid <=> Succinate semialdehyde. 4-Hydroxybutanoic acid + NAD+ <=> Succinate semialdehyde + NADH + H+ (R01644, EC 1.1.1.61). Catalysed by 4-hydroxybutyrate dehydrogenase: 4hbD (PGTDC60_1814).
  Vinylacetyl-CoA <=> Crotonoyl-CoA (R03031, EC 5.3.3.3). Catalysed by 4-hydroxybutyryl-CoA dehydratase / vinylacetyl-CoA-Delta-isomerase: abfD (PGTDC60_1817).
  Glutaconyl-1-CoA => Crotonoyl-CoA. Glutaconyl-1-CoA <=> Crotonoyl-CoA + CO2 (R03028, EC 1.3.8.6, 7.2.4.5). Catalysed by carboxybiotin decarboxylase: mmdB (PGTDC60_0691); glutaconyl-CoA/methylmalonyl-CoA decarboxylase subunit gamma: mmdC (PGTDC60_0690).
  4-Hydroxybutanoic acid <=> 4-Hydroxybutyryl-CoA. 4-Hydroxybutanoic acid + Acetyl-CoA <=> 4-Hydroxybutyryl-CoA + Acetate (R05336, EC 2.8.3.-). Catalysed by 4-hydroxybutyrate CoA-transferase: abfT-1 (PGTDC60_1815).
  4-Hydroxybutyryl-CoA <=> Crotonoyl-CoA. 4-Hydroxybutyryl-CoA <=> Crotonoyl-CoA + H2O (R10782, EC 4.2.1.120). Catalysed by 4-hydroxybutyryl-CoA dehydratase / vinylacetyl-CoA-Delta-isomerase: abfD.
  Succinyl-CoA => Succinate semialdehyde. Succinyl-CoA + NADPH + H+ <=> Succinate semialdehyde + NADP+ + CoA (R09280, EC 1.2.1.76). Catalysed by succinate-semialdehyde dehydrogenase: sucD (PGTDC60_1813).

This pathway is Butanoate metabolism - Porphyromonas gingivalis TDC60.
KEGG pathway pgt00650
Class: Metabolism > Carbohydrate metabolism
